# Pmp22
Organism: Rattus norvegicus (translated from human by orthology)
Identifier: P25094
Protein name: Peripheral myelin protein 22

Regulation collected from pathway and interaction resources:
1. Itga6 activates Pmp22 [SIGNOR; PMID 16436605]
2. Itgb4 activates Pmp22 [SIGNOR; PMID 16436605]
3. Sox10 (Transcription factor SOX-10) induces transcription of Pmp22 [ExTRI, TRRUST, DoRothEA confidence D; PMID 11734543, 21411665]
4. A0A0G2JSI8 regulates transcription of Pmp22 [HTRIdb; PMID 20610535]
5. Cnot7 induces transcription of Pmp22 [TRRUST; PMID 15937477]
6. Cnot8 regulates transcription of Pmp22 [TRRUST; PMID 15937477]
7. Egr2 (E3 SUMO-protein ligase EGR2) induces transcription of Pmp22 [ExTRI, NTNU.Curated; PMID 21411665]
8. Binding partners, no direction known: A0A0G2JV27 [HuRI, IntAct; PMID 25416956, 32296183]; A0A8I6AE36 [HPRD, SPIKE; PMID 10704444, 16189514]; Canx [HPRD, SPIKE; PMID 12119418, 16189514]; Klrc1 [HuRI, IntAct; PMID 25416956, 32296183]; Klrc3 [HuRI, IntAct; PMID 25416956, 32296183]; Pex19 [HPRD, SPIKE; PMID 10704444, 16189514]